Pathway: Asthma - Microtus oregoni (creeping vole)
KEGG pathway morg05310
Organism: Microtus oregoni (creeping vole) (Eukaryotes > Animals > Mammals > Rodents)
Projected from a reference pathway through KEGG orthologs, so not all of it need apply to this organism.
Class: Human Diseases > Immune disease

Asthma is a complex syndrome with many clinical phenotypes in both adults and children. Its major characteristics include a variable degree of airflow obstruction, bronchial hyperresponsiveness, and airway inflammation. Inhaled allergens encounter antigen presenting cells (APC) that line the airway. Upon recognition of the antigen and activation by APC, naive T cells differentiate into TH2 cells. Activated TH2 stimulate the formation of IgE by B cells. IgE molecules bind to IgE receptors located on mast cells. The crosslinking of mast-cell-bound IgE by allergens leads to the release of biologically active mediators (histamine, leukotrienes) by means of degranulation and, so, to the immediate symptoms of allergy. Mast cells also release chemotactic factors that contribute to the recruitment of inflammatory cells, particularly eosinophils, whose proliferation and differentiation from bone marrow progenitors is promoted by IL-5. The activation of eosinophils leads to release of toxic granules and oxygen free radicals that lead to tissue damage and promote the development of chronic inflammation.

[Interactions and regulation (reference wiring, genes placed by orthology)]
121437366 [TNFSF5]/121437564 [TNFSF5] activates Cd40.
121438466 [IGH] binds Fcer1a group (Fcer1a, Ms4a2, 121455076 [FCER1G], 121442066 [FCER1G]).

[Genes]
121435294: rano class II histocompatibility antigen, A beta chain-like [K06752]
121435295: H-2 class II histocompatibility antigen, A beta chain-like [K06752]
121435296: H-2 class II histocompatibility antigen, E-S beta chain-like [K06752]
121435298: class II histocompatibility antigen, M beta 1 chain [K06752]
121435299: class II histocompatibility antigen, M alpha chain [K06752]
121435301: HLA class II histocompatibility antigen, DP beta 1 chain-like [K06752]
121435302: H-2 class II histocompatibility antigen, I-E alpha chain-like [K06752]
121435303: H-2 class II histocompatibility antigen, A-F alpha chain-like [K06752]
121435304: RLA class II histocompatibility antigen, DP alpha-1 chain isoform X1 [K06752]
121435309: HLA class II histocompatibility antigen, DO alpha chain [K06752]
121435311: H-2 class II histocompatibility antigen, E-S beta chain-like isoform X1 [K06752]
121435709: HLA class II histocompatibility antigen, DR beta 5 chain-like [K06752]
121435710: H-2 class II histocompatibility antigen, E-U alpha chain [K06752]
121435711: HLA class II histocompatibility antigen, DO beta chain [K06752]
Il4 (121445651): interleukin-4 [K05430]
121437366: CD40 ligand-like [K03161]
121437564: CD40 ligand-like [K03161]
Cd40 (121460322): tumor necrosis factor receptor superfamily member 5 [K03160]
121438466: immunoglobulin epsilon heavy chain-like [K06856]
Fcer1a (121442007): high affinity immunoglobulin epsilon receptor subunit alpha [K08089]
Ms4a2 (121454667): high affinity immunoglobulin epsilon receptor subunit beta isoform X1 [K08090]
121455076: high affinity immunoglobulin epsilon receptor subunit gamma [K07983]
121442066: high affinity immunoglobulin epsilon receptor subunit gamma-like [K07983]
Il9 (121453143): interleukin-9 [K05432]
121444926: interleukin-9-like [K05432]
Il10 (121446440): interleukin-10 [K05443]
Il13 (121456365): interleukin-13 [K05435]
121445652: interleukin-13-like [K05435]
Il5 (121456364): interleukin-5 [K05428]
121456610: eotaxin-like [K16597]
Tnf (121435312): tumor necrosis factor isoform X1 [K03156]
121439140: bone marrow proteoglycan-like isoform X1 [K10786]
Prg2 (121439372): bone marrow proteoglycan isoform X1 [K10786]
Epx (121456921): eosinophil peroxidase [K10788; EC 1.11.1.7]

[Compounds on the reference map, across all species]
Histamine; Prostaglandin D2; Leukotriene C4; 2-Acetyl-1-alkyl-sn-glycero-3-phosphocholine; Leukotriene D4

[Related pathways]
Cytokine-cytokine receptor interaction; Cell adhesion molecules; Antigen processing and presentation; JAK-STAT signaling pathway; T cell receptor signaling pathway; B cell receptor signaling pathway; Fc epsilon RI signaling pathway
